Lysine degradation - Aureliella helgolandensis
KEGG pathway ahel00310
Organism: Aureliella helgolandensis (Prokaryotes > Bacteria > Planctomycetota > Aureliella)
Projected from a reference pathway through KEGG orthologs, so not all of it need apply to this organism.
Class: Metabolism > Amino acid metabolism

## Reactions
* 5-Aminopentanoate <=> 5-Oxopentanoate. 5-Aminopentanoate + 2-Oxoglutarate <=> 5-Oxopentanoate + L-Glutamate (R02274, EC 2.6.1.48). Catalysed by 4-aminobutyrate aminotransferase / (S)-3-amino-2-methylpropionate transaminase / 5-aminovalerate transaminase: davT (Q31a_49340).
* 5-Oxopentanoate <=> Glutarate. 5-Oxopentanoate + NAD+ + H2O <=> Glutarate + NADH + H+ (R02401, EC 1.2.1.20). Catalysed by succinate-semialdehyde dehydrogenase / glutarate-semialdehyde dehydrogenase: gabD1 (Q31a_49030).
* (S)-2-Hydroxyglutarate => 2-Oxoglutarate. (S)-2-Hydroxyglutarate + Quinone <=> 2-Oxoglutarate + Hydroquinone (R12217, EC 1.1.5.13). Catalysed by (S)-2-hydroxyglutarate dehydrogenase: lhgO (Q31a_27720).
* [Dihydrolipoyllysine-residue succinyltransferase] S-glutaryldihydrolipoyllysine => Glutaryl-CoA. Glutaryl-CoA + Enzyme N6-(dihydrolipoyl)lysine <=> CoA + [Dihydrolipoyllysine-residue succinyltransferase] S-glutaryldihydrolipoyllysine (R02571, EC 2.3.1.61). Catalysed by 2-oxoglutarate dehydrogenase E2 component (dihydrolipoamide succinyltransferase): sucB (Q31a_23900).
* Enzyme N6-(dihydrolipoyl)lysine => Enzyme N6-(lipoyl)lysine. Enzyme N6-(dihydrolipoyl)lysine + NAD+ <=> Enzyme N6-(lipoyl)lysine + NADH + H+ (R07618, EC 1.8.1.4). Catalysed by dihydrolipoyl dehydrogenase: Q31a_09340, lpdA (Q31a_58170).
* 4-Trimethylammoniobutanal => 4-Trimethylammoniobutanoate. 4-Trimethylammoniobutanal + NAD+ + H2O <=> 4-Trimethylammoniobutanoate + NADH + H+ (R03283, EC 1.2.1.3). Catalysed by aldehyde dehydrogenase (NAD+): puuC (Q31a_11380), feaB_2 (Q31a_31700).
